Organism: Sequoiadendron giganteum
Source: MapMan bin assignment (PLAZA 5.0)

Genes assigned to this bin (6):
SEGI_15442 SEGI_19885 SEGI_24784 SEGI_24902 SEGI_31044 SEGI_35507

MapMan bin: RNA processing > RNA modification > tRNA-derived fragment biogenesis > T2-type RNase (RNS)
Identifier: 16.5.11.1
Parent bin: RNA processing > RNA modification > tRNA-derived fragment biogenesis
